# Biotin metabolism - Pukyongia salina
KEGG pathway aue00780
Organism: Pukyongia salina (Prokaryotes > Bacteria > Bacteroidota > Pukyongia)
The steps and any description are KEGG's general ones. This genome's genes are matched to them by orthology.
Only part of this genome's gene assignments is listed here.
Class: Metabolism > Metabolism of cofactors and vitamins

Biotin (vitamin H or vitamin B7) is the essential cofactor of biotin-dependent carboxylases, such as pyruvate carboxylase and acetyl-CoA carboxylase. Mammals cannot synthesize biotin, while in bacteria, fungi, and plants it is synthesized from pimelate thioester through different pathways. In E. coli and many organisms, pimelate thioester is derived from malonyl-ACP. The pathway starts with the methylation to malonyl-ACP methyl ester, followed by the fatty acid chain elongation cycle to form pimeloyl-ACP methyl ester, which is then demethylated to form pimeloyl-ACP. Pimeloyl-ACP is converted to biotin through the final four steps in the biotin bicyclic ring assembly, which are conserved among biotin-producing organisms. In B. subtilis, biotin is derived from pimeloyl-ACP formed by oxidative cleavage of long-chain acyl-ACPs. Some bacteria synthesize biotin from pimeloyl-CoA derived from pimelate. Biotin is covalently attached to biotin-dependent carboxylase by biotin protein ligase, also known as holocarboxylase synthase in mammals, to form an active holocarboxylase. After degradation of the biotinylated carboxylase into biocytin, it is further degraded by biotinidase to release free biotin, which is recycled in holocarboxylase synthesis. Biotin is catabolized by beta-oxidation of the valeric acid side chain or oxidation of sulfur in the heterocyclic ring.

## Biotin biosynthesis, pimeloyl-ACP/CoA => biotin (module M00123, complete in this genome)
(1) Pimeloyl-[acyl-carrier protein] => 8-Amino-7-oxononanoate. Reaction R10124.
(2) New starting compound: Pimeloyl-CoA => 8-Amino-7-oxononanoate. Reaction R03210.
(3) 8-Amino-7-oxononanoate => 7,8-Diaminononanoate. S-Adenosyl-L-methionine + 8-Amino-7-oxononanoate <=> S-Adenosyl-4-methylthio-2-oxobutanoate + 7,8-Diaminononanoate (R03231, EC 2.6.1.62). Catalysed by adenosylmethionine---8-amino-7-oxononanoate aminotransferase: bioA (C5O00_06450).
(4) 7,8-Diaminononanoate => Dethiobiotin. ATP + 7,8-Diaminononanoate + CO2 <=> ADP + Orthophosphate + Dethiobiotin (R03182, EC 6.3.3.3). Catalysed by dethiobiotin synthetase: bioD (C5O00_06445).
(5) Dethiobiotin => Biotin. Dethiobiotin + Sulfur donor + 2 S-Adenosyl-L-methionine + 2 e- + 2 H+ <=> Biotin + 2 L-Methionine + 2 5'-Deoxyadenosine (R01078, EC 2.8.1.6). Catalysed by biotin synthase: bioB (C5O00_06460).

## Further reactions
Malonyl-[acp] methyl ester => 3-Ketoglutaryl-[acp] methyl ester. Malonyl-[acp] methyl ester + Malonyl-[acyl-carrier protein] <=> 3-Ketoglutaryl-[acp] methyl ester + CO2 + Acyl-carrier protein (R10115, EC 2.3.1.179). Catalysed by 3-oxoacyl-[acyl-carrier-protein] synthase II: fabF (C5O00_04855).
Glutaryl-[acp] methyl ester => 3-Ketopimeloyl-[acp] methyl ester. Glutaryl-[acp] methyl ester + Malonyl-[acyl-carrier protein] <=> 3-Ketopimeloyl-[acp] methyl ester + CO2 + Acyl-carrier protein (R10119, EC 2.3.1.179). Catalysed by 3-oxoacyl-[acyl-carrier-protein] synthase II: fabF.
8-Amino-7-(carboxyamino)nonanoate => Dethiobiotin. 8-Amino-7-(carboxyamino)nonanoate + ATP <=> Dethiobiotin + ADP + Orthophosphate (R12934, EC 6.3.3.3). Catalysed by dethiobiotin synthetase: bioD.

## Modules complete in this genome
Biotin biosynthesis, pimeloyl-ACP/CoA => biotin (M00123)
